Gut microbiome atlas model msp_0571: Valine, leucine and isoleucine degradation
Organism: unclassified Ruminococcaceae (metagenomic species pangenome msp_0571)
4 reactions.
The model file names no subsystems; reactions are grouped by the subsystem or pathway that their identifiers have in BiGG, VMH, KEGG or MetaCyc, so a group may be only a fragment of its pathway.

1. L-Leucine:2-oxoglutarate aminotransferase, EC 2.6.1.42, 2.6.1.6, 2.6.1.67
   2-Oxoglutarate + L-Leucine <-> L-Glutamate + 4MOP  (cytosol)

2. L-Valine:2-oxoglutarate aminotransferase, EC 2.6.1.42, 2.6.1.6
   2-Oxoglutarate + L-Valine <-> L-Glutamate + 3-Methyl-2-oxobutanoate  (cytosol)

3. L-Isoleucine:2-oxoglutarate aminotransferase, EC 2.6.1.42
   2-Oxoglutarate + L-Isoleucine <-> L-Glutamate + 3MOP  (cytosol)

4. Propanoyl-CoA:carbon-dioxide ligase (ADP-forming), EC 6.4.1.3
   ATP + Propionyl-CoA + H2CO3 -> ADP + Phosphate + H+ + D-methylmalonyl-CoA  (cytosol)